A KEGG organism pathway
Organism: Pieris napi (green-veined white) (Eukaryotes > Animals > Insects > Lepidoptera)
Projected from a reference pathway through KEGG orthologs, so not all of it need apply to this organism.

## Reaction sequence 1 (genes listed for only part of it)
(1) Heparan sulfate <=> (GlcA)2 (GlcN)1 (GlcNAc)1 (LIdoA)1 (S)4. Reaction R07811. No gene is listed for this step.
(2) (GlcA)2 (GlcN)1 (GlcNAc)1 (LIdoA)1 (S)4 => (GlcA)2 (GlcN)1 (GlcNAc)1 (LIdoA)1 (S)3. G13034 + H2O <=> G13035 + Sulfate (R07812, EC 3.1.6.13). Catalysed by iduronate 2-sulfatase: Ids (125059049).
(3) (GlcA)2 (GlcN)1 (GlcNAc)1 (LIdoA)1 (S)3 => (GlcA)2 (GlcN)1 (GlcNAc)1 (S)3. Reaction R07813. No gene is listed for this step.
(4) (GlcA)2 (GlcN)1 (GlcNAc)1 (S)3 => (GlcA)2 (GlcN)1 (GlcNAc)1 (S)2. G13036 + H2O <=> G13037 + Sulfate (R07814, EC 3.10.1.1). Catalysed by N-sulfoglucosamine sulfohydrolase: Sgsh (125057817).
(5) (GlcA)2 (GlcN)1 (GlcNAc)1 (S)2 => (GlcA)2 (GlcNAc)2 (S)2. Acetyl-CoA + G13037 <=> CoA + G13038 (R07815, EC 2.3.1.78). Catalysed by heparan-alpha-glucosaminide N-acetyltransferase: 125050239, Hgsnat (125059123).
(6) (GlcA)2 (GlcNAc)2 (S)2 => (GlcA)2 (GlcNAc)1 (S)2. G13038 + H2O <=> G13039 + N-Acetyl-D-glucosamine (R07816, EC 3.2.1.50). Catalysed by alpha-N-acetylglucosaminidase: Naglu (125056661).
(7) (GlcA)2 (GlcNAc)1 (S)2 => (GlcA)2 (GlcNAc)1 (S)1. Reaction R07817. No gene is listed for this step.
(8) (GlcA)2 (GlcNAc)1 (S)1 => (GlcA)1 (GlcNAc)1 (S)1. G13040 + H2O <=> G09660 + D-Glucuronate (R07818, EC 3.2.1.31). Catalysed by beta-glucuronidase: 125049246.
(9) (GlcA)1 (GlcNAc)1 (S)1 => (GlcA)1 (GlcNAc)1. G09660 + H2O <=> G02632 + Sulfate (R07819, EC 3.1.6.14). Catalysed by N-acetylglucosamine-6-sulfatase: 125060030.

## Reaction sequence 2 (genes listed for only part of it)
(1) Keratan sulfate => (Gal)2 (GlcNAc)2 (S)3. Reaction R07805. No gene is listed for this step.
(2) (Gal)2 (GlcNAc)2 (S)3 => (Gal)2 (GlcNAc)2 (S)2. Reaction R07806. No gene is listed for this step.
(3) (Gal)2 (GlcNAc)2 (S)2 => (Gal)1 (GlcNAc)2 (S)2. G01977 + H2O <=> G13073 + D-Galactose (R07807, EC 3.2.1.23). Catalysed by beta-galactosidase: 125053050.
(4) (Gal)1 (GlcNAc)2 (S)2 => (Gal)1 (GlcNAc)2 (S)1. G13073 + H2O <=> G13074 + Sulfate (R07808, EC 3.1.6.14). Catalysed by N-acetylglucosamine-6-sulfatase: 125060030.
(5) (Gal)1 (GlcNAc)2 (S)1 => (Gal)1 (GlcNAc)1 (S)1. G13074 + H2O <=> G01391 + N-Acetyl-D-glucosamine (R07809, EC 3.2.1.52). Catalysed by hexosaminidase: 125052036, 125052043, Hexo1 (125052300), 125055157, Hexo2 (125056616).
Alternative to steps 4-5: (Gal)1 (GlcNAc)2 (S)2 => (Gal)1 (GlcNAc)1 (S)1. G13073 + H2O <=> G01391 + N-Acetyl-D-glucosamine 6-sulfate (R07810, EC 3.2.1.52). Catalysed by hexosaminidase: 125052036, 125052043, Hexo1, 125055157, Hexo2.

## Further reactions
(GalNAc)2 (GlcA)1 (LIdoA)1 (S)3 => (GalNAc)2 (GlcA)1 (LIdoA)1 (S)2. G13041 + H2O <=> G13042 + Sulfate (R07821, EC 3.1.6.13). Catalysed by iduronate 2-sulfatase: Ids.
(GalNAc)2 (GlcA)1 (S)2 => (GalNAc)2 (GlcA)1 (S)1. G12336 + H2O <=> G13043 + Sulfate (R07823, EC 3.1.6.12). Catalysed by arylsulfatase B: 125057631.
(GlcA)2 (GlcNAc)2 => (GlcA)1 (GlcNAc)2. G00526 + H2O <=> G00711 + D-Glucuronate (R10830, EC 3.2.1.31). Catalysed by beta-glucuronidase: 125049246.

Name of this pathway: Glycosaminoglycan degradation - Pieris napi (green-veined white)
KEGG pathway pnap00531
Class: Metabolism > Glycan biosynthesis and metabolism
